Pathway: fructose-1,6-bisphosphatase deficiency pathway
Species: Heterocephalus glaber
Database: Rat Genome Database Pathway Ontology annotations
Description: An autosomal recessive condition resulting from alterations in fructose metabolism due to defects in the enzyme fructose-1,6-bisphosphatase.
Identifier: PW:0002100
Synonyms: fructose-1,6-diphosphatase deficiency pathway
Parent terms: is a inborn error of fructose metabolism pathway
Evidence codes: ISO sequence orthology

Genes annotated directly: ISO from SMPDB (21):
Aldoa, Bpgm, Eno1, Fbp1, G6pc1, Galm, Gapdh, Gpi, Hk2, Mdh2, Mpc1, Pank1, Pc, Pck1, Pgam1, Pgam2, Pgm1, Slc25a11, Slc2a2, Slc37a4, Tpi1
